Fatty acid synthesis in Roseovarius mucosus SMR3
Subsystem of EMBL GEMs Roseovarius mucosus SMR3, a genome-scale metabolic model of Roseovarius mucosus SMR3. It holds 3 reactions and 2 genes.
The model file names no subsystems; reactions are grouped by the subsystem or pathway that their identifiers have in BiGG, VMH, KEGG or MetaCyc, so a group may be only a fragment of its pathway.

1. B-ketoacyl synthetase (octadecanoate) (KAS13), EC 2.3.1.41
   Acetyl-CoA + 23 H+ + 8 Malonyl-CoA + 16 NADPH => 8 CO2 + 9 CoA + 7 H2O + 16 NADP+ + Octadecanoate (n-C18:0)  (cytosol)
   Genes: WP_008281052.1 and WP_081508481.1

2. B-ketoacyl synthetase (n-C18:1) (KAS17)
   Acetyl-CoA + 22 H+ + 8 Malonyl-CoA + 15 NADPH => 8 CO2 + 9 CoA + 7 H2O + 15 NADP+ + Octadecenoate (n-C18:1)  (cytosol)
   Genes: WP_008281052.1 and WP_081508481.1

3. B-ketoacyl synthetase (n-C16:1) (KAS7)
   Acetyl-CoA + 19 H+ + 7 Malonyl-CoA + 13 NADPH => 7 CO2 + 8 CoA + 6 H2O + Hexadecenoate (n-C16:1) + 13 NADP+  (cytosol)
   Genes: WP_008281052.1 and WP_081508481.1

Genes: WP_008281052.1, WP_081508481.1